Regulon: LOC104805658 targets
Species: Tarenaya hassleriana
Database: PlantRegMap
Product: NAC domain-containing protein 86
Method: promoter scan with the factor's binding motif, no further support

Genes with the motif in their promoter (517):
LOC104798387, LOC104798405, LOC104798465, LOC104798573, LOC104798594, LOC104798606, LOC104798653, LOC104798746, LOC104798825, LOC104798906, LOC104798923, LOC104798934, LOC104799007, LOC104799060, LOC104799221, LOC104799630, LOC104799669, LOC104799685, LOC104799694, LOC104799708, LOC104799714, LOC104799721, LOC104799741, LOC104799781, LOC104799819,
LOC104799820, LOC104799898, LOC104799926, LOC104799953, LOC104799985, LOC104800054, LOC104800056, LOC104800088, LOC104800175, LOC104800253, LOC104800311, LOC104800322, LOC104800331, LOC104800342, LOC104800375, LOC104800571, LOC104800613, LOC104800626, LOC104800647, LOC104800703, LOC104800724, LOC104800742, LOC104800755, LOC104800784, LOC104800805,
LOC104800927, LOC104800933, LOC104800948, LOC104801014, LOC104801124, LOC104801133, LOC104801152, LOC104801329, LOC104801371, LOC104801414, LOC104801474, LOC104801475, LOC104801528, LOC104801545, LOC104801562, LOC104801641, LOC104801810, LOC104801836, LOC104801906, LOC104801917, LOC104801921, LOC104801949, LOC104801985, LOC104802031, LOC104802108,
LOC104802207, LOC104802255, LOC104802302, LOC104802344, LOC104802426, LOC104802531, LOC104802597, LOC104802758, LOC104802777, LOC104802865, LOC104802875, LOC104803018, LOC104803054, LOC104803061, LOC104803113, LOC104803167, LOC104803183, LOC104803190, LOC104803231, LOC104803256, LOC104803306, LOC104803441, LOC104803451, LOC104803469, LOC104803692,
LOC104803813, LOC104803826, LOC104803938, LOC104804016, LOC104804050, LOC104804098, LOC104804241, LOC104804246, LOC104804349, LOC104804350, LOC104804377, LOC104804416, LOC104804462, LOC104804587, LOC104804622, LOC104804767, LOC104804816, LOC104804851, LOC104804865, LOC104804883, LOC104804890, LOC104805046, LOC104805095, LOC104805097, LOC104805326,
LOC104805376, LOC104805441, LOC104805450, LOC104805524, LOC104805577, LOC104805649, LOC104805661, LOC104805722, LOC104805761, LOC104805772, LOC104805809, LOC104805861, LOC104805915, LOC104806011, LOC104806034, LOC104806059, LOC104806085, LOC104806124, LOC104806151, LOC104806217, LOC104806246, LOC104806319, LOC104806441, LOC104806669, LOC104806713,
LOC104806839, LOC104806930, LOC104806992, LOC104807006, LOC104807029, LOC104807104, LOC104807180, LOC104807331, LOC104807344, LOC104807384, LOC104807576, LOC104807685, LOC104807723, LOC104807765, LOC104807819, LOC104807862, LOC104807906, LOC104807973, LOC104808071, LOC104808094, LOC104808160, LOC104808165, LOC104808173, LOC104808215, LOC104808275,
LOC104808390, LOC104808398, LOC104808412, LOC104808433, LOC104808435, LOC104808503, LOC104808565, LOC104808601, LOC104808731, LOC104808781, LOC104808833, LOC104808892, LOC104808921, LOC104809098, LOC104809131, LOC104809132, LOC104809156, LOC104809194, LOC104809440, LOC104809480, LOC104809530, LOC104809605, LOC104809636, LOC104809664, LOC104809684,
LOC104809790, LOC104809867, LOC104809890, LOC104810055, LOC104810468, LOC104810507, LOC104810606, LOC104810714, LOC104810797, LOC104810798, LOC104810827, LOC104810839, LOC104810898, LOC104810925, LOC104810930, LOC104811018, LOC104811071, LOC104811134, LOC104811212, LOC104811284, LOC104811297, LOC104811312, LOC104811411, LOC104811483, LOC104811504,
LOC104811515, LOC104811521, LOC104811542, LOC104811607, LOC104811647, LOC104811682, LOC104811728, LOC104811729, LOC104811763, LOC104811776, LOC104811780, LOC104811861, LOC104811875, LOC104811877, LOC104811927, LOC104811971, LOC104812270, LOC104812458, LOC104812621, LOC104812634, LOC104812648, LOC104812758, LOC104812953, LOC104813033, LOC104813220,
LOC104813235, LOC104813241, LOC104813249, LOC104813271, LOC104813297, LOC104813324, LOC104813351, LOC104813355, LOC104813397, LOC104813447, LOC104813453, LOC104813475, LOC104813590, LOC104813669, LOC104813803, LOC104813844, LOC104813995, LOC104813996, LOC104814148, LOC104814150, LOC104814188, LOC104814200, LOC104814251, LOC104814373, LOC104814447,
LOC104814474, LOC104814534, LOC104814549, LOC104814701, LOC104814719, LOC104814746, LOC104814788, LOC104814794, LOC104814864, LOC104814883, LOC104815021, LOC104815078, LOC104815163, LOC104815248, LOC104815392, LOC104815416, LOC104815423, LOC104815545, LOC104815747, LOC104815975, LOC104815986, LOC104815998, LOC104816027, LOC104816040, LOC104816077,
LOC104816104, LOC104816156, LOC104816163, LOC104816184, LOC104816185, LOC104816259, LOC104816265, LOC104816402, LOC104816471, LOC104816473, LOC104816487, LOC104816502, LOC104816657, LOC104816695, LOC104816757, LOC104816771, LOC104816865, LOC104816876, LOC104816922, LOC104817036, LOC104817121, LOC104817137, LOC104817150, LOC104817158, LOC104817169,
LOC104817186, LOC104817258, LOC104817288, LOC104817498, LOC104817507, LOC104817512, LOC104817617, LOC104817624, LOC104817638, LOC104817729, LOC104817791, LOC104817844, LOC104817848, LOC104817911, LOC104817992, LOC104818020, LOC104818104, LOC104818117, LOC104818139, LOC104818148, LOC104818154, LOC104818195, LOC104818590, LOC104818602, LOC104818644,
LOC104818907, LOC104818924, LOC104818955, LOC104819119, LOC104819168, LOC104819227, LOC104819243, LOC104819253, LOC104819265, LOC104819339, LOC104819488, LOC104819623, LOC104819642, LOC104819744, LOC104819764, LOC104819989, LOC104820090, LOC104820107, LOC104820141, LOC104820164, LOC104820184, LOC104820297, LOC104820470, LOC104820586, LOC104820604,
LOC104820615, LOC104820617, LOC104820694, LOC104820701, LOC104820708, LOC104820783, LOC104820784, LOC104820878, LOC104820984, LOC104821046, LOC104821063, LOC104821175, LOC104821214, LOC104821236, LOC104821342, LOC104821405, LOC104821526, LOC104821532, LOC104821549, LOC104821597, LOC104821665, LOC104821824, LOC104821825, LOC104821896, LOC104822030,
LOC104822146, LOC104822265, LOC104822275, LOC104822281, LOC104822283, LOC104822317, LOC104822340, LOC104822351, LOC104822442, LOC104822448, LOC104822463, LOC104822477, LOC104822492, LOC104822533, LOC104822544, LOC104822587, LOC104822595, LOC104822645, LOC104822653, LOC104822686, LOC104822739, LOC104822771, LOC104822789, LOC104822966, LOC104823028,
LOC104823059, LOC104823063, LOC104823117, LOC104823147, LOC104823203, LOC104823311, LOC104823330, LOC104823522, LOC104823592, LOC104823706, LOC104823719, LOC104823850, LOC104823958, LOC104823984, LOC104823985, LOC104824030, LOC104824061, LOC104824087, LOC104824088, LOC104824120, LOC104824305, LOC104824312, LOC104824331, LOC104824364, LOC104824539,
LOC104824571, LOC104824575, LOC104824593, LOC104824633, LOC104824674, LOC104824675, LOC104824701, LOC104824704, LOC104824788, LOC104824870, LOC104824965, LOC104824974, LOC104825206, LOC104825237, LOC104825244, LOC104825289, LOC104825307, LOC104825308, LOC104825422, LOC104825520, LOC104825524, LOC104825538, LOC104825593, LOC104825641, LOC104825672,
LOC104825729, LOC104825740, LOC104825770, LOC104825798, LOC104825995, LOC104826197, LOC104826202, LOC104826230, LOC104826231, LOC104826249, LOC104826528, LOC104826531, LOC104826538, LOC104826554, LOC104826630, LOC104826663, LOC104826760, LOC104826777, LOC104826868, LOC104826954, LOC104827024, LOC104827197, LOC104827202, LOC104827209, LOC104827227,
LOC104827294, LOC104827295, LOC104827318, LOC104827322, LOC104827425, LOC104827463, LOC104827477, LOC104827574, LOC104827631, LOC104827679, LOC104827731, TRNAI-UAU, TRNAK-UUU, TRNAL-UAA, TRNAP-CGG, TRNAP-UGG, TRNAS-AGA
